A KEGG organism pathway
Organism: Methyloligella sp. GL2 (Prokaryotes > Bacteria > Alphaproteobacteria > Methyloligella)
Derived from the reference map by orthology, which does not show that the pathway is active here.

## Reaction sequence 1
1) Glycine => L-Serine. 5,10-Methylenetetrahydrofolate + Glycine + H2O <=> Tetrahydrofolate + L-Serine (R00945, EC 2.1.2.1). Catalysed by glycine hydroxymethyltransferase: HT051_09170.
2) L-Serine => Hydroxypyruvate. L-Serine + Glyoxylate <=> Hydroxypyruvate + Glycine (R00588, EC 2.6.1.45). Catalysed by alanine-glyoxylate transaminase / serine-glyoxylate transaminase / serine-pyruvate transaminase: HT051_02810.
3) Hydroxypyruvate => D-Glycerate. D-Glycerate + NAD+ <=> Hydroxypyruvate + NADH + H+ (R01388, EC 1.1.1.29). Catalysed by glycerate dehydrogenase: HT051_02815.
4) D-Glycerate => 2-Phospho-D-glycerate. D-Glycerate + ATP <=> 2-Phospho-D-glycerate + ADP (R08572, EC 2.7.1.165). Catalysed by glycerate 2-kinase: HT051_02800.
5) 2-Phospho-D-glycerate <=> Phosphoenolpyruvate. 2-Phospho-D-glycerate <=> Phosphoenolpyruvate + H2O (R00658, EC 4.2.1.11). Catalysed by enolase 1/2/3: eno (HT051_08545).
6) Phosphoenolpyruvate => Oxaloacetate. Orthophosphate + Oxaloacetate <=> H2O + Phosphoenolpyruvate + CO2 (R00345, EC 4.1.1.31). Catalysed by phosphoenolpyruvate carboxylase: HT051_02840, HT051_06790.
7) Oxaloacetate => (S)-Malate. (S)-Malate + NAD+ <=> Oxaloacetate + NADH + H+ (R00342, EC 1.1.1.37). Catalysed by malate dehydrogenase: mdh (HT051_02265).
8) (S)-Malate => L-Malyl-CoA. ATP + (S)-Malate + CoA <=> ADP + Orthophosphate + L-Malyl-CoA (R01256, EC 6.2.1.9). Catalysed by malate-CoA ligase subunit alpha: sucD (HT051_02835); malate-CoA ligase subunit beta: HT051_02830.
9) L-Malyl-CoA => Glyoxylate. L-Malyl-CoA <=> Acetyl-CoA + Glyoxylate (R00473, EC 4.1.3.24). Catalysed by malyl-CoA/(S)-citramalyl-CoA lyase: HT051_02845.
10) Glyoxylate => Glycine. Reaction R00588 (HT051_02810), as in step 2 of reaction sequence 1.

## Reaction sequence 2
1) 5-Amino-6-(1-D-ribitylamino)uracil => 5-Amino-5-(4-hydroxybenzyl)-6-(D-ribitylimino)-5,6-dihydrouracil. 5-Amino-6-(1-D-ribitylamino)uracil + L-Tyrosine + S-Adenosyl-L-methionine <=> 5-Amino-5-(4-hydroxybenzyl)-6-(D-ribitylimino)-5,6-dihydrouracil + Iminoglycine + L-Methionine + 5'-Deoxyadenosine (R12161, EC 2.5.1.147). Catalysed by FO synthase: cofH (HT051_05445), cofH (HT051_12625).
2) 5-Amino-5-(4-hydroxybenzyl)-6-(D-ribitylimino)-5,6-dihydrouracil => 7,8-Didemethyl-8-hydroxy-5-deazariboflavin. 5-Amino-5-(4-hydroxybenzyl)-6-(D-ribitylimino)-5,6-dihydrouracil + S-Adenosyl-L-methionine <=> 7,8-Didemethyl-8-hydroxy-5-deazariboflavin + Ammonia + L-Methionine + 5'-Deoxyadenosine (R12162, EC 4.3.1.32). Catalysed by FO synthase: cofH.
3) New starting compound: (2S)-2-Phospholactate => (2S)-Lactyl-2-diphospho-5'-guanosine. (2S)-2-Phospholactate + GTP <=> (2S)-Lactyl-2-diphospho-5'-guanosine + Diphosphate (R09397, EC 2.7.7.68). Catalysed by 2-phospho-L-lactate/phosphoenolpyruvate guanylyltransferase: cofC (HT051_05465).
4) (2S)-Lactyl-2-diphospho-5'-guanosine + 7,8-Didemethyl-8-hydroxy-5-deazariboflavin => Coenzyme F420-0. 7,8-Didemethyl-8-hydroxy-5-deazariboflavin + (2S)-Lactyl-2-diphospho-5'-guanosine <=> Coenzyme F420-0 + GMP (R09398, EC 2.7.8.28). Catalysed by LPPG:FO 2-phospho-L-lactate transferase: HT051_05400, HT051_12620.
5) Coenzyme F420-0 => Coenzyme F420-1. Coenzyme F420-0 + GTP + L-Glutamate <=> Coenzyme F420-1 + GDP + Orthophosphate (R09399, EC 6.3.2.31). Catalysed by coenzyme F420-0:L-glutamate ligase / coenzyme F420-1:gamma-L-glutamate ligase: cofE (HT051_05470).
6) Coenzyme F420-1 => Coenzyme F420. Coenzyme F420-1 + GTP + L-Glutamate <=> Coenzyme F420 + GDP + Orthophosphate (R09400, EC 6.3.2.34). Catalysed by coenzyme F420-0:L-glutamate ligase / coenzyme F420-1:gamma-L-glutamate ligase: cofE.

## Reaction sequence 3 (genes listed for only part of it)
1) D-Glyceraldehyde 3-phosphate => (5-Formylfuran-3-yl)methyl phosphate. (5-Formylfuran-3-yl)methyl phosphate + Orthophosphate + 2 H2O <=> 2 D-Glyceraldehyde 3-phosphate (R10935, EC 4.2.3.153). Catalysed by (5-formylfuran-3-yl)methyl phosphate synthase: HT051_10230.
2) (5-Formylfuran-3-yl)methyl phosphate => [5-(Aminomethyl)furan-3-yl]methyl phosphate. Reaction R11038. No gene is listed for this step.
3) [5-(Aminomethyl)furan-3-yl]methyl phosphate => [5-(Aminomethyl)furan-3-yl]methyl diphosphate. [5-(Aminomethyl)furan-3-yl]methyl phosphate + ATP <=> [5-(Aminomethyl)furan-3-yl]methyl diphosphate + ADP (R11039, EC 2.7.4.31). Catalysed by 5-(aminomethyl)-3-furanmethanol phosphate kinase: HT051_10220.
4) New starting compound: L-Tyrosine => Tyramine. Reaction R00736. No gene is listed for this step.
5) Tyramine => gamma-Glutamyltyramine. Reaction R10902. No gene is listed for this step.
6) [5-(Aminomethyl)furan-3-yl]methyl diphosphate + gamma-Glutamyltyramine => (4-{4-[2-(gamma-L-Glutamylamino)ethyl]phenoxymethyl}furan-2-yl)methanamine. [5-(Aminomethyl)furan-3-yl]methyl diphosphate + gamma-Glutamyltyramine <=> (4-{4-[2-(gamma-L-Glutamylamino)ethyl]phenoxymethyl}furan-2-yl)methanamine + Diphosphate (R11040, EC 2.5.1.131). Catalysed by (4-(4-[2-(gamma-L-glutamylamino)ethyl]phenoxymethyl)furan-2-yl)methanamine synthase: HT051_10205.

## Reaction sequence 4 (genes listed for only part of it)
1) 3-Phospho-D-glycerate => 3-Phosphonooxypyruvate. Reaction R01513. No gene is listed for this step.
2) 3-Phosphonooxypyruvate => O-Phospho-L-serine. O-Phospho-L-serine + 2-Oxoglutarate <=> 3-Phosphonooxypyruvate + L-Glutamate (R04173, EC 2.6.1.52). Catalysed by phosphoserine aminotransferase: HT051_04890.
3) O-Phospho-L-serine => L-Serine. O-Phospho-L-serine + H2O <=> L-Serine + Orthophosphate (R00582, EC 3.1.3.3). Catalysed by phosphoserine phosphatase: HT051_05435.

## Reaction sequence 5 (genes listed for only part of it)
1) D-Ribulose 5-phosphate + Formaldehyde => D-arabino-Hex-3-ulose 6-phosphate. Reaction R05338. No gene is listed for this step.
2) D-arabino-Hex-3-ulose 6-phosphate => D-Fructose 6-phosphate. Reaction R05339. No gene is listed for this step.
3) D-Fructose 6-phosphate => D-Fructose 1,6-bisphosphate. ATP + D-Fructose 6-phosphate <=> ADP + D-Fructose 1,6-bisphosphate (R00756, EC 2.7.1.11). Catalysed by ATP-dependent phosphofructokinase / diphosphate-dependent phosphofructokinase: HT051_00305.
4) D-Fructose 1,6-bisphosphate <=> D-Glyceraldehyde 3-phosphate. D-Fructose 1,6-bisphosphate <=> Glycerone phosphate + D-Glyceraldehyde 3-phosphate (R01068, EC 4.1.2.13). Catalysed by fructose-bisphosphate aldolase, class II: fba (HT051_10845).

## Further reactions
* CO2 => Formylmethanofuran. Formylmethanofuran + 2 Oxidized ferredoxin + H2O <=> Methanofuran + 2 Reduced ferredoxin + CO2 + 2 H+ (R03015, EC 1.2.7.12). Catalysed by formylmethanofuran dehydrogenase subunit A: HT051_10150; formylmethanofuran dehydrogenase subunit B: HT051_10155; formylmethanofuran dehydrogenase subunit C: HT051_10140.
* Formylmethanofuran => 5-Formyl-5,6,7,8-tetrahydromethanopterin. Formylmethanofuran + 5,6,7,8-Tetrahydromethanopterin <=> Methanofuran + 5-Formyl-5,6,7,8-tetrahydromethanopterin (R03390, EC 2.3.1.101). Catalysed by formylmethanofuran--tetrahydromethanopterin N-formyltransferase: fhcD (HT051_10145).
* 5-Formyl-5,6,7,8-tetrahydromethanopterin <=> 5,10-Methenyltetrahydromethanopterin. 5,10-Methenyltetrahydromethanopterin + H2O <=> 5-Formyl-5,6,7,8-tetrahydromethanopterin + H+ (R03464, EC 3.5.4.27). Catalysed by methenyltetrahydromethanopterin cyclohydrolase: HT051_10180.
* Acetate <=> Acetyl phosphate. ATP + Acetate <=> ADP + Acetyl phosphate (R00315, EC 2.7.2.1). Catalysed by acetate kinase: HT051_02940.
* Acetyl phosphate <=> Acetyl-CoA. Acetyl-CoA + Orthophosphate <=> CoA + Acetyl phosphate (R00230, EC 2.3.1.8). Catalysed by phosphate acetyltransferase: HT051_02935.
* Acetate <=> Acetyl-CoA. ATP + Acetate + CoA <=> AMP + Diphosphate + Acetyl-CoA (R00235, EC 6.2.1.1). Catalysed by acetyl-CoA synthetase: acs (HT051_01195).
* (2R)-3-Sulfolactate => 3-Sulfopyruvate. (2R)-3-Sulfolactate + NAD+ <=> 3-Sulfopyruvate + NADH + H+ (R07136, EC 1.1.1.37). Catalysed by malate dehydrogenase: mdh.
* D-Fructose 1,6-bisphosphate => D-Fructose 6-phosphate. D-Fructose 1,6-bisphosphate + H2O <=> D-Fructose 6-phosphate + Orthophosphate (R00762, EC 3.1.3.11). Catalysed by fructose-1,6-bisphosphatase II: glpX (HT051_10870); fructose-1,6-bisphosphatase II / sedoheptulose-1,7-bisphosphatase: glpX (HT051_08980).
* Methanol => Formaldehyde. Methanol + 2 Ferricytochrome cL <=> Formaldehyde + 2 Ferrocytochrome cL + 2 H+ (R01146, EC 1.1.2.10, 1.1.2.7). Catalysed by methanol dehydrogenase (cytochrome c) subunit 1: HT051_11860; methanol dehydrogenase (cytochrome c) subunit 2: HT051_11845; lanthanide-dependent methanol dehydrogenase: HT051_03065, HT051_11780.
* L-Serine => 5,10-Methylenetetrahydromethanopterin. L-Serine + 5,6,7,8-Tetrahydromethanopterin <=> 5,10-Methylenetetrahydromethanopterin + Glycine + H2O (R09099, EC 2.1.2.1). Catalysed by glycine hydroxymethyltransferase: HT051_09170.
* 5,10-Methylenetetrahydromethanopterin => 5,10-Methenyltetrahydromethanopterin. 5,10-Methylenetetrahydromethanopterin + NADP+ <=> 5,10-Methenyltetrahydromethanopterin + NADPH (R08059, EC 1.5.1.-). Catalysed by methylenetetrahydrofolate/methylenetetrahydromethanopterin dehydrogenase (NADP+): HT051_02820; methylene-tetrahydromethanopterin dehydrogenase: HT051_10170.
* 2-Phospho-D-glycerate <=> 3-Phospho-D-glycerate (R01518, EC 5.4.2.11). Catalysed by 2,3-bisphosphoglycerate-dependent phosphoglycerate mutase: HT051_01835.
* Phosphoenolpyruvate => Enolpyruvoyl-2-diphospho-5'-guanosine. Phosphoenolpyruvate + GTP <=> Enolpyruvoyl-2-diphospho-5'-guanosine + Diphosphate (R12646, EC 2.7.7.105). Catalysed by 2-phospho-L-lactate/phosphoenolpyruvate guanylyltransferase: cofC.
* Enolpyruvoyl-2-diphospho-5'-guanosine + 7,8-Didemethyl-8-hydroxy-5-deazariboflavin => Dehydro coenzyme F420-0. Enolpyruvoyl-2-diphospho-5'-guanosine + 7,8-Didemethyl-8-hydroxy-5-deazariboflavin <=> GMP + Dehydro coenzyme F420-0 (R12648, EC 2.7.8.28). Catalysed by LPPG:FO 2-phospho-L-lactate transferase: HT051_05400, HT051_12620.
* Formate => CO2. Formate + NAD+ <=> H+ + CO2 + NADH (R00519, EC 1.17.1.9). Catalysed by formate dehydrogenase: HT051_02355; formate dehydrogenase major subunit: fdhF (HT051_11735); formate dehydrogenase iron-sulfur subunit: HT051_11730; formate dehydrogenase subunit delta: HT051_11745; formate dehydrogenase subunit gamma: HT051_11725.
* Formylmethanofuran => Formate. Formylmethanofuran + H2O <=> Formate + Methanofuran (R08060, EC 1.2.7.12). Catalysed by formylmethanofuran dehydrogenase subunit A: HT051_10150; formylmethanofuran dehydrogenase subunit B: HT051_10155; formylmethanofuran dehydrogenase subunit C: HT051_10140.
* Pyruvate => Phosphoenolpyruvate. ATP + Pyruvate + H2O <=> AMP + Phosphoenolpyruvate + Orthophosphate (R00199, EC 2.7.9.2). Catalysed by pyruvate, water dikinase: ppsA (HT051_12005).
* 5,6,7,8-Tetrahydromethanopterin + Formaldehyde => 5,10-Methylenetetrahydromethanopterin. 5,6,7,8-Tetrahydromethanopterin + Formaldehyde <=> 5,10-Methylenetetrahydromethanopterin + H2O (R08058, EC 4.2.1.147). Catalysed by 5,6,7,8-tetrahydromethanopterin hydro-lyase: fae (HT051_03555), fae (HT051_10195).
* Methylamine => N-Methyl-L-glutamate. Methylamine + L-Glutamate <=> Ammonia + N-Methyl-L-glutamate (R01586, EC 2.1.1.21). Catalysed by methylamine---glutamate N-methyltransferase subunit A: HT051_11895; methylamine---glutamate N-methyltransferase subunit B: HT051_11890; methylamine---glutamate N-methyltransferase subunit C: HT051_11885.
* N-Methyl-L-glutamate => Formaldehyde. N-Methyl-L-glutamate + Acceptor + H2O <=> L-Glutamate + Formaldehyde + Reduced acceptor (R00609, EC 1.5.99.5). Catalysed by methylglutamate dehydrogenase subunit A: HT051_12205; methylglutamate dehydrogenase subunit B: HT051_12210; methylglutamate dehydrogenase subunit C: HT051_12215; methylglutamate dehydrogenase subunit D: HT051_12220.
* Trimethylamine => Trimethylamine N-oxide. Trimethylamine + NADPH + H+ + Oxygen <=> Trimethylamine N-oxide + NADP+ + H2O (R05623, EC 1.14.13.148). Catalysed by trimethylamine monooxygenase: HT051_12810.

## Other genes on the map
* HT051_03060: quinoprotein dehydrogenase-associated putative ABC transporter substrate-binding protein [K16254]
* moxJ (HT051_11855): methanol oxidation system protein MoxJ [K16254]
* HT051_03190: c-type cytochrome [K16255]
* moxG (HT051_11850): cytochrome c(L), periplasmic [K16255]
* HT051_11830: hypothetical protein [K16256]
* HT051_11825: VWA domain-containing protein [K16257]
* HT051_11820: hypothetical protein [K16258]
* HT051_11815: VWA domain-containing protein [K16259]
* HT051_11810: SRPBCC family protein [K16260]

This pathway is Methane metabolism - Methyloligella sp. GL2.
KEGG pathway metg00680
Class: Metabolism > Energy metabolism

Methane is metabolized principally by methanotrophs and methanogens in the global carbon cycle. Methanotrophs consume methane as the only source of carbon, while methanogens produce methane as a metabolic byproduct. Methylotrophs, which are microorganisms that can obtain energy for growth by oxidizing one-carbon compounds, such as methanol and methane, are situated between methanotrophs and methanogens. Methanogens can obtain energy for growth by converting a limited number of substrates to methane under anaerobic conditions. Three types of methanogenic pathways are known: CO2 to methane, methanol to methane, and acetate to methane. Methanogens use 2-mercaptoethanesulfonate (CoM; coenzyme M) as the terminal methyl carrier in methanogenesis and have four enzymes for CoM biosynthesis. Coenzyme B-Coenzyme M heterodisulfide reductase (Hdr), requiring for the final reaction steps of methanogenic pathway, is divided into two types: cytoplasmic HdrABC in most methanogens and membrane-bound HdrED in Methanosarcina species. In methanotrophs and methyltrophs methane is oxidized to form formaldehyde, which is at the diverging point for further oxidation to CO2 for energy source and assimilation for biosynthesis. There are three pathways that convert formaldehyde to C2 or C3 compounds: serine pathway, ribulose monophosphate pathway, and xylulose monophosphate pathway. The first two pathways are found in prokaryotes and the third is found in yeast. As a special case of methylotrophs, various amines can be used as carbon sources in trimethylamine metabolism.

## Modules complete in this genome
* Formaldehyde assimilation, serine pathway (M00346)
